Other types of O-glycan biosynthesis - Eurytemora carolleeae
KEGG pathway eaf00514
Organism: Eurytemora carolleeae (Eukaryotes > Animals > other Arthropods > Crustaceans)
Projected from a reference pathway through KEGG orthologs, so not all of it need apply to this organism.
Class: Metabolism > Glycan biosynthesis and metabolism

[Reactions]
* UDP-alpha-D-galactose + Procollagen 5-hydroxy-L-lysine <=> UDP + 5-(D-Galactosyloxy)-L-lysine-procollagen (R03380, EC 2.4.1.50). Catalysed by collagen beta-1,O-galactosyltransferase: 111695456.
* UDP-N-acetyl-D-galactosamine + [Protein]-L-serine <=> UDP + Tn antigen (R05907, EC 2.4.1.41). Catalysed by polypeptide N-acetylgalactosaminyltransferase: 111694864, 111695236, Pgant5 (111695957), 111698102, 111698122, 111699821, 111708632, 111708687, 111709728, 111710516, 111710658, Pgant6 (111712043), 111712849, 111715738, 111715744.
* UDP-D-galactose + Tn antigen <=> UDP + Thomsen-Friedenreich antigen (R05908, EC 2.4.1.122). Catalysed by glycoprotein-N-acetylgalactosamine 3-beta-galactosyltransferase: 111697307, 111697326, 111709060, 111709653, C1GalTA (111709731), 111710900, 111711070, 111712688, 111715612, 111715825.
* Dolichyl phosphate D-mannose + [Protein]-L-serine <=> Dolichyl phosphate + G13027 (R07620, EC 2.4.1.109). Catalysed by dolichyl-phosphate-mannose-protein mannosyltransferase: 111712560, rt (111715806), twisted (111718386).
* UDP-D-xylose + G13051 <=> UDP + G03532 (R09290, EC 2.4.2.42). Catalysed by UDP-D-xylose:beta-D-glucoside alpha-1,3-D-xylosyltransferase: 111696591, 111706176, 111716334, 111716497.
* GDP-L-fucose + [Protein]-L-serine <=> GDP + G13052 (R09295, EC 2.4.1.221). Catalysed by peptide-O-fucosyltransferase: 111700549, 111709031.
* UDP-N-acetyl-D-glucosamine + G13052 <=> UDP + G13053 (R09296, EC 2.4.1.222). Catalysed by fringe: 111699063, 111703992, 111706808.
* UDP-D-galactose + G13053 <=> UDP + G13054 (R09299, EC 2.4.1.-). Catalysed by beta-1,4-galactosyltransferase 1: 111706179; beta-1,4-galactosyltransferase 2: 111706000.
* UDP-N-acetyl-D-glucosamine + [Protein]-L-serine <=> UDP + G12573 (R09304, EC 2.4.1.255). Catalysed by protein O-GlcNAc transferase: sxc (111706105); EGF domain-specific O-GlcNAc transferase: Eogt (111702115).
* UDP-D-glucose + [Protein]-L-serine <=> UDP + G13051 (R09315, EC 2.4.1.376). Catalysed by EGF-domain serine glucosyl/xylosyltransferase: 111696558.
* UDP-D-glucose + G13052 <=> UDP + G10981 (R09316, EC 2.4.1.-). Catalysed by UDP-glucose:O-linked fucose beta-1,3-glucosyltransferase: 111712123.
* UDP-D-glucuronate + Thomsen-Friedenreich antigen <=> UDP + Glucuronylated core 1 glycans (linear) (R12482, EC 2.4.1.135). Catalysed by beta-1,3-glucuronyltransferase P: 111699402, 111705939.
* UDP-D-xylose + G03532 <=> UDP + G10913 (R12637, EC 2.4.2.62). Catalysed by xylosyl alpha-1,3-xylosyltransferase: 111697990, 111699263, 111699268, 111699566, 111708450, 111709088, 111709097, 111711480, 111712451, 111714345, 111715508, 111715934.
